Phosphatidylglycerol biosynthesis in Acinetobacter pragensis

Class: Phospholipid metabolism. Proteins placed by automatic annotation (unreviewed entries).

Sub-pathway: phosphatidylglycerol from CDP-diacylglycerol
Step 2 of 2: phosphatidylglycerophosphatase (EC 3.1.3.27). Genes: AZH43_05595 (A0A151Y5U7)
  a 1,2-diacyl-sn-glycero-3-phospho-(1'-sn-glycero-3'-phosphate) + H2O = a 1,2-diacyl-sn-glycero-3-phospho-(1'-sn-glycerol) + phosphate [RHEA:33751]
